Organism: Flavobacterium kingsejongi. Proteins placed by automatic annotation (unreviewed entries).

Sub-pathway: (S)-tetrahydrodipicolinate from L-aspartate
Step 1 of 4: aspartate kinase (EC 2.7.2.4). Genes: FK004_02385 (A0A2S1LKD4)
  L-aspartate + ATP = 4-phospho-L-aspartate + ADP [RHEA:23776]
Step 1 of 4: aspartate kinase (EC 2.7.2.4); homoserine dehydrogenase (EC 1.1.1.3). Genes: FK004_14445 (A0A2S1LRF2)
  L-aspartate + ATP = 4-phospho-L-aspartate + ADP [RHEA:23776]
  L-homoserine + NAD(+) = L-aspartate 4-semialdehyde + NADH + H(+) [RHEA:15757]
  L-homoserine + NADP(+) = L-aspartate 4-semialdehyde + NADPH + H(+) [RHEA:15761]
Step 2 of 4: aspartate-semialdehyde dehydrogenase (EC 1.2.1.11). Genes: asd (FK004_02660, A0A2S1LKA3)
  L-aspartate 4-semialdehyde + phosphate + NADP(+) = 4-phospho-L-aspartate + NADPH + H(+) [RHEA:24284]
Step 3 of 4: 4-hydroxy-tetrahydrodipicolinate synthase (EC 4.3.3.7). Genes: dapA (FK004_15920, A0A2S1LS60)
  L-aspartate 4-semialdehyde + pyruvate = (2S,4S)-4-hydroxy-2,3,4,5-tetrahydrodipicolinate + H2O + H(+) [RHEA:34171]
Step 4 of 4: 4-hydroxy-tetrahydrodipicolinate reductase (EC 1.17.1.8). Genes: dapB (FK004_09610, A0A2S1LNY7)
  (S)-2,3,4,5-tetrahydrodipicolinate + NAD(+) + H2O = (2S,4S)-4-hydroxy-2,3,4,5-tetrahydrodipicolinate + NADH + H(+) [RHEA:35323]
  (S)-2,3,4,5-tetrahydrodipicolinate + NADP(+) + H2O = (2S,4S)-4-hydroxy-2,3,4,5-tetrahydrodipicolinate + NADPH + H(+) [RHEA:35331]

Sub-pathway: DL-2,6-diaminopimelate from LL-2,6-diaminopimelate
Step 1 of 1: diaminopimelate epimerase (EC 5.1.1.7). Genes: dapF (FK004_00045, A0A2S1LIY0)
  (2S,6S)-2,6-diaminopimelate = meso-2,6-diaminopimelate [RHEA:15393]

Sub-pathway: L-lysine from DL-2,6-diaminopimelate
Step 1 of 1: diaminopimelate decarboxylase (EC 4.1.1.20). Genes: lysA (FK004_10715, A0A2S1LPP6)
  meso-2,6-diaminopimelate + H(+) = L-lysine + CO2 [RHEA:15101]

Pathway: L-lysine biosynthesis via DAP pathway (amino-acid biosynthesis) in Flavobacterium kingsejongi.
